Nucleocytoplasmic transport - Nomia melanderi (Alkali bee)
KEGG pathway nmea03013
Organism: Nomia melanderi (Alkali bee) (Eukaryotes > Animals > Insects > Hymenoptera)
Derived from the reference map by orthology, which does not show that the pathway is active here.
Class: Genetic Information Processing > Translation

The exchange of molecules between the nucleus and cytoplasm is mediated through nuclear pore complexes (NPCs) embedded in the nuclear envelope. The NPC is composed of highly conserved, distinct structural modules: the inner pore ring, the cytoplasmic and nuclear rings as well as the cytoplasmic filaments and the nuclear basket. Nuclear transport receptors (e.g. importins and exportins) mediate translocation of cargos through the NPC. Cargo proteins harbouring a nuclear export signal (NES) bind to exportins and Ran-GTP to form an export complex in the nucleoplasm. Nuclear export of bulk mRNA is provided by the non-karyopherin transport proteins TAP-p15 in a Ran-GTP-independent manner. Several EJC factors are known to function in mRNA export.

Genes
- 116427611: aladin-like [K14320]
- Gle1 (116432753): nucleoporin Gle1 [K18723]
- Dbp80 (116424585): DEAD-box helicase Dbp80 [K18655; EC 5.6.2.7]
- Rae1 (116426752): mRNA export factor isoform X1 [K14298]
- Nup98-96 (116434695): LOW QUALITY PROTEIN: nuclear pore complex protein Nup98-Nup96 [K14297]
- 116430180: hyphally regulated cell wall protein 1-like [K14297]
- mbo (116425263): nuclear pore complex protein Nup88 [K14318]
- 116433685: E3 SUMO-protein ligase RanBP2 [K12172; EC 2.3.2.-]
- RanGAP (116430502): ran GTPase-activating protein 1 [K14319]
- lwr (116428178): SUMO-conjugating enzyme UBC9-B [K10577]
- Sumo (116432876): small ubiquitin-related modifier 3 [K12160]
- 116433920: small ubiquitin-related modifier-like [K12160]
- Nup160 (116425995): nuclear pore complex protein Nup160 homolog [K14303]
- Nup75 (116434694): nuclear pore complex protein Nup85 [K14304]
- Sec13 (116426571): protein SEC13 homolog [K14004]
- Nup107 (116424736): nuclear pore complex protein Nup107 [K14301]
- Nup133 (116434745): nuclear pore complex protein Nup133 [K14300]
- Nup44A (116426595): nucleoporin SEH1-A isoform X1 [K14299]
- Nup37 (116429555): nucleoporin Nup37 [K14302]
- Elys (116425519): protein ELYS [K25129]
- Nup62 (116425036): nuclear pore glycoprotein p62 isoform X1 [K14306]
- Nup58 (116425338): nucleoporin p58/p45-like [K14307]
- Nup54 (116430531): nuclear pore complex protein Nup54 isoform X1 [K14308]
- Nup205 (116434771): nuclear pore complex protein Nup205 isoform X1 [K14310]
- Nup188 (116433192): nucleoporin NUP188 homolog [K14311]
- Nup154 (116424144): nuclear pore complex protein Nup154 isoform X1 [K14312]
- 116434935: nuclear pore complex protein Nup93-like [K14309]
- 116425403: uncharacterized protein LOC116425403 [K14313]
- Ndc1 (116432822): nucleoporin NDC1 [K14315]
- Gp210 (116433294): nuclear pore membrane glycoprotein 210 [K14314]
- Kr-h2 (116430256): Krueppel homolog 2 [K20724]
- Mgtor (116424120): nucleoprotein TPR isoform X1 [K09291]
- Nup50 (116432943): nuclear pore complex protein Nup50 isoform X1 [K14295]
- 116426621: nuclear pore complex protein Nup153 isoform X1 [K14296]
- Pen (116424370): importin subunit alpha [K15043]
- Kap-alpha3 (116431767): importin subunit alpha-3 isoform X1 [K23583]
- Kap-alpha1 (116431233): importin subunit alpha-7-like [K15042]
- Fs(2)Ket (116424919): importin subunit beta-1 isoform X1 [K14293]
- Tnpo (116435274): transportin-1 [K18752]
- Tnpo-SR (116425543): transportin-3 isoform X1 [K15436]
- 116433139: importin-4-like [K20221]
- Karybeta3 (116426420): importin-5 [K20222]
- msk (116429974): importin-7 [K20223]
- Ipo9 (116427935): importin-9 [K20224]
- Impbeta11 (116428947): importin-11 isoform X1 [K25201]
- cdm (116425722): importin-13 isoform X1 [K25202]
- Snup (116424714): snurportin-1 [K13151]
- emb (116429993): exportin-1 [K14290]
- Cse1 (116425520): exportin-2 [K18423]
- 116435043: exportin-4-like isoform X1 [K25203]
- Ranbp21 (116429550): exportin-5 [K14289]
- ebo (116425235): exportin-6 isoform X1 [K25204]
- Ranbp16 (116431513): exportin-7 isoform X1 [K18460]
- Ran (116428183): GTP-binding nuclear protein Ran [K07936]
- Ef-1a-f1 (116424748): elongation factor 1-alpha [K03231]
- EF1a-F2 (116426421): elongation factor 1-alpha [K03231]
- 116431117: uncharacterized protein LOC116431117 [K14291]
- Cbp80 (116434704): nuclear cap-binding protein subunit 1 [K12882]
- Cbp20 (116425433): nuclear cap-binding protein subunit 2 isoform X1 [K12883]
- Nmd3 (116429165): 60S ribosomal export protein NMD3 [K07562]
- tsu (116429041): RNA-binding protein 8A [K12876]
- mago (116432228): protein mago nashi homolog [K12877]
- btz (116432591): protein CASC3-like isoform X1 [K14323]
- 116426461: eukaryotic initiation factor 4A-III [K13025; EC 5.6.2.7]
- Acn (116425521): apoptotic chromatin condensation inducer in the nucleus isoform X1 [K12875]
- Bin1 (116427628): histone deacetylase complex subunit SAP18 isoform X1 [K14324]
- 116428320: RNA-binding protein with serine-rich domain 1-B-like [K14325]
- Pnn (116428395): pinin [K13114]
- Ref1 (116427905): THO complex subunit 4 [K12881]
- Upf1 (116428353): regulator of nonsense transcripts 1 [K14326; EC 5.6.2.5, 5.6.2.3]
- Upf2 (116430387): regulator of nonsense transcripts 2 [K14327]
- Upf3 (116426301): regulator of nonsense transcripts 3A-like [K14328]
- 116429952: nuclear RNA export factor 1-like [K14284]
- 116424602: nuclear RNA export factor 2-like [K14284]
- Nxt1 (116429144): NTF2-related export protein isoform X1 [K14285]
- Hel25E (116432630): ATP-dependent RNA helicase WM6 [K12812; EC 5.6.2.7]
- Srrm1 (116433701): serine/arginine repetitive matrix protein 1-like isoform X1 [K13171]
- Hpr1 (116425387): THO complex subunit 1 isoform X1 [K12878]
- tho2 (116432486): THO complex subunit 2 isoform X1 [K12879]
- thoc5 (116427507): THO complex subunit 5 homolog [K13174]
- thoc6 (116432173): THO complex subunit 6 homolog [K13175]
- thoc7 (116426738): THO complex subunit 7 homolog [K13176]
- tex (116433227): THO complex subunit 3 [K12880]
